N(7)-methylguanine-tRNA biosynthesis in Fusarium odoratissimum

Class: tRNA modification. Proteins placed by automatic annotation (unreviewed entries).

Other members. Genes: FOC4_g10010314 (N1REA5)
